Organism: Nitrosococcus watsonii C-113. Proteins placed by automatic annotation (unreviewed entries).

Member: UDP-glucose 4-epimerase (EC 5.1.3.2). Genes: Nwat_2185 (D8K7Z0)
  UDP-alpha-D-glucose = UDP-alpha-D-galactose [RHEA:22168]

Pathway: galactose metabolism (carbohydrate metabolism) in Nitrosococcus watsonii C-113.
